Streptomycin biosynthesis - Stutzerimonas stutzeri CCUG 29243
KEGG pathway psc00521
Organism: Stutzerimonas stutzeri CCUG 29243 (Prokaryotes > Bacteria > other Gammaproteobacteria > Stutzerimonas)
The steps and any description are KEGG's general ones. This genome's genes are matched to them by orthology.
Class: Metabolism > Biosynthesis of other secondary metabolites

Streptomycin is an aminocyclitol-aminoglycoside antibiotic produced by Streptomyces griseus. Streptomycin consists of aminocyclitol (streptidine), 6-deoxyhexose (streptose), and N-methyl-L-glucosamine moieties, which are formed by independent biosynthetic pathways. All of the moieties are derived from D-glucose. The streptidine moiety is synthesized via myo-inositol, which is then oxidized at C-1 and transaminated to give scyllo-inosamine. After phosphorylation, the compound is transamidinated by arginine. The same procedure is repeated at the C-3 position. The streptose moiety is made from D-glucose via a dTDP-glucose pathway. The exact biosynthetic route for the N-methyl-L-glucosamine moiety is unknown, though the biosynthetic gene cluster have been proposed.

[dTDP-L-Rha biosynthesis, Glc-1P => dTDP-L-Rha (module M00793, complete in this genome)]
1. D-Glucose 1-phosphate => dTDP-glucose. dTTP + D-Glucose 1-phosphate <=> Diphosphate + dTDP-glucose (R02328, EC 2.7.7.24). Catalysed by glucose-1-phosphate thymidylyltransferase: A458_20985.
2. dTDP-glucose => dTDP-4-oxo-6-deoxy-D-glucose. dTDP-glucose <=> dTDP-4-oxo-6-deoxy-D-glucose + H2O (R06513, EC 4.2.1.46). Catalysed by dTDP-glucose 4,6-dehydratase: A458_20980.
3. dTDP-4-oxo-6-deoxy-D-glucose <=> dTDP-4-dehydro-beta-L-rhamnose (R06514, EC 5.1.3.13). Catalysed by dTDP-4-dehydrorhamnose 3,5-epimerase: A458_20990.
4. dTDP-4-dehydro-beta-L-rhamnose => dTDP-L-rhamnose. dTDP-L-rhamnose + NADP+ <=> dTDP-4-dehydro-beta-L-rhamnose + NADPH + H+ (R02777, EC 1.1.1.133). Catalysed by dTDP-4-dehydrorhamnose reductase: A458_04255, A458_17760, A458_20995.

[Further reactions]
  D-Glucose 1-phosphate <=> D-Glucose 6-phosphate (R08639, EC 5.4.2.2). Catalysed by phosphoglucomutase: A458_00245; phosphomannomutase / phosphoglucomutase: A458_19045.
  1D-myo-Inositol 3-phosphate => myo-Inositol. 1D-myo-Inositol 3-phosphate + H2O <=> myo-Inositol + Orthophosphate (R01187, EC 3.1.3.25). Catalysed by myo-inositol-1(or 4)-monophosphatase: A458_05415, A458_08535.
  D-Glucose => D-Glucose 6-phosphate. ATP + D-Glucose <=> ADP + D-Glucose 6-phosphate (R00299, EC 2.7.1.2). Catalysed by glucokinase: glk (A458_12995), glk (A458_14100).

[Compounds on the reference map, across all species]
D-Glucose; D-Glucose 6-phosphate; D-Glucose 1-phosphate; myo-Inositol; Streptomycin; dTDP-4-dehydro-beta-L-rhamnose; 2,4,6/3,5-Pentahydroxycyclohexanone; dTDP-glucose; Streptidine 6-phosphate; Streptomycin 6-phosphate; 1-Amino-1-deoxy-scyllo-inositol; Dihydrostreptomycin 6-phosphate; 1-Amino-1-deoxy-scyllo-inositol 4-phosphate; 1-Guanidino-1-deoxy-scyllo-inositol 4-phosphate; 1D-1-Guanidino-3-amino-1,3-dideoxy-scyllo-inositol; dTDP-L-rhamnose; dTDP-L-dihydrostreptose; 1D-myo-Inositol 3-phosphate; 1-Guanidino-1-deoxy-scyllo-inositol; 1D-1-Guanidino-1-deoxy-3-dehydro-scyllo-inositol; O-(1->4)-alpha-L-Dihydrostreptosyl-streptidine 6-phosphate; NDP-N-methyl-L-glucosamine; N1-Amidinostreptamine 6-phosphate; dTDP-4-oxo-6-deoxy-D-glucose

[Modules complete in this genome]
  dTDP-L-Rha biosynthesis, Glc-1P => dTDP-L-Rha (M00793)

[Related pathways]
  Polyketide sugar unit biosynthesis
